# Fructose and mannose metabolism - Bifidobacterium bifidum S17
KEGG pathway bbi00051
Organism: Bifidobacterium bifidum S17 (Prokaryotes > Bacteria > Actinomycetota > Bifidobacterium)
Genes are placed on KEGG's reference pathway by orthology. The organism may not use every step.
Class: Metabolism > Carbohydrate metabolism

[Reactions]
* D-Fructose => D-Fructose 6-phosphate. ATP + D-Fructose <=> ADP + D-Fructose 6-phosphate (R00760, EC 2.7.1.4). Catalysed by fructokinase: BBIF_0586.
* D-Fructose 1,6-bisphosphate <=> D-Glyceraldehyde 3-phosphate. D-Fructose 1,6-bisphosphate <=> Glycerone phosphate + D-Glyceraldehyde 3-phosphate (R01068, EC 4.1.2.13). Catalysed by fructose-bisphosphate aldolase, class II: fba (BBIF_0175).
* D-Glyceraldehyde 3-phosphate <=> Glycerone phosphate (R01015, EC 5.3.1.1). Catalysed by triosephosphate isomerase (TIM): tpi (BBIF_0981).
* D-Fructose 1-phosphate <=> Glycerone phosphate + D-Glyceraldehyde (R02568, EC 4.1.2.13). Catalysed by fructose-bisphosphate aldolase, class II: fba.
